MapMan bin: Vesicle trafficking > post-Golgi trafficking > target membrane fusion > membrane fusion complexes > Qc-type SNARE components > SYP7-group component
Species: Anthoceros agrestis
Database: MapMan bin assignment (PLAZA 5.0)
Identifier: 22.3.5.1.4.3
Parent bin: Vesicle trafficking > post-Golgi trafficking > target membrane fusion > membrane fusion complexes > Qc-type SNARE components

Genes assigned to this bin (1):
- AagrBONN_evm.TU.Sc2ySwM_362.2842
